Peptidyl-diphthamide biosynthesis in Ophiostoma piceae UAMH 11346

Class: Protein modification. Proteins placed by automatic annotation (unreviewed entries).

Member: 2-(3-amino-3-carboxypropyl)histidine synthase (EC 2.5.1.108). Genes: F503_07043 (S3C8V6)
  L-histidyl-[translation elongation factor 2] + S-adenosyl-L-methionine = 2-[(3S)-amino-3-carboxypropyl]-L-histidyl-[translation elongation factor 2] + S-methyl-5'-thioadenosine + H(+) [RHEA:36783]
Member: diphthine methyl ester synthase (EC 2.1.1.314). Genes: F503_02688 (S3D003)
  2-[(3S)-amino-3-carboxypropyl]-L-histidyl-[translation elongation factor 2] + 4 S-adenosyl-L-methionine = diphthine methyl ester-[translation elongation factor 2] + 4 S-adenosyl-L-homocysteine + 3 H(+) [RHEA:42652]
Member. Genes: F503_00427 (S3D352)
  2 [3Fe-4S](0)-[protein] + 2 Fe(2+)-[Dph3] + NADH = 2 [4Fe-4S](1+)-[protein] + 2 [Dph3] + NAD(+) + H(+) [RHEA:71239]
  [3Fe-4S](1+)-[protein] + Fe(2+)-[Dph3] = [3Fe-4S](0)-[protein] + Fe(3+)-[Dph3] [RHEA:71235]
Other members. Genes: F503_04792 (S3BRN3), F503_03546 (S3BT83)
